Lipoprotein biosynthesis (signal peptide cleavage) in Paraburkholderia polaris

Class: Protein modification. Proteins placed by automatic annotation (unreviewed entries).

Other members. Genes: lspA (HHL24_30670, A0A848IMY2)
